Organism: Halomicrobium mukohataei DSM 12286, genome GCF_000023965.1 (Euryarchaeota); 7 of 11 orthologous groups of one pathway present.

- Cdd, Cytidine deaminase (COG0295; EC 3.5.4.5): HMUK_RS13290 (WP_015763687.1, 129 aa)
  (1) cytidine + H2O + H(+) = uridine + NH4(+). (2) 2'-deoxycytidine + H2O + H(+) = 2'-deoxyuridine + NH4(+)
- SsnA, Cytosine deaminase (COG0402; EC 3.5.4.1): HMUK_RS03600 (WP_015761733.1, 432 aa), HMUK_RS04420 (WP_015761905.1, 338 aa), HMUK_RS05480 (WP_015762122.1, 485 aa), HMUK_RS10000 (WP_015763035.1, 436 aa), HMUK_RS12460 (WP_015763526.1, 345 aa)
  cytosine + H2O + H(+) = uracil + NH4(+)
- Upp, Uracil phosphoribosyltransferase (COG0035; EC 2.4.2.9): HMUK_RS04165 (WP_015761854.1, 225 aa)
  UMP + diphosphate = 5-phospho-alpha-D-ribose 1-diphosphate + uracil
- Udk, Uridine kinase (COG0572; EC 2.7.1.48): HMUK_RS06330 (WP_015762297.1, 212 aa)
  (1) uridine + ATP = UMP + ADP + H(+). (2) cytidine + ATP = CMP + ADP + H(+)
- NrdB, Ribonucleotide reductase beta subunit (COG0208; EC 1.17.4.1): HMUK_RS12265 (WP_015763489.1, 300 aa), HMUK_RS16180 (WP_012807515.1, 336 aa)
  a 2'-deoxyribonucleoside 5'-diphosphate + [thioredoxin]-disulfide + H2O = a ribonucleoside 5'-diphosphate + [thioredoxin]-dithiol
- NrdA, Ribonucleotide reductase alpha subunit (COG0209; EC 1.17.4.1): HMUK_RS08450 (WP_015762722.1, 1053 aa), HMUK_RS16175 (WP_012807514.1, 564 aa)
  a 2'-deoxyribonucleoside 5'-diphosphate + [thioredoxin]-disulfide + H2O = a ribonucleoside 5'-diphosphate + [thioredoxin]-dithiol
- Udp, Uridine phosphorylase (COG2820; EC 2.4.2.3): HMUK_RS07280 (WP_015762487.1, 241 aa), HMUK_RS13285 (WP_015763686.1, 272 aa)
  uridine + phosphate = alpha-D-ribose 1-phosphate + uracil
Not found in this genome: PyrR (COG2065), DeoA (COG0213), Tdk (COG1435), URH1 (COG1957)

Pathway or system: Pyrimidine salvage.
